NPAS1: predicted functional interactions
Reactome functional interaction network. Organism: Homo sapiens.

- NPAS1 has a predicted functional interaction (classifier score) with ARNT (0.95), ARNT2 (0.91), ERF (0.91), ETV3 (0.91), FOXK1 (0.91), IRF2BP1 (0.91), MED13L (0.91), NAB2 (0.91), NCOR2 (0.91), RLIM (0.91), TFCP2 (0.91), ZNF131 (0.91).